Organism: Hartmannibacter diazotrophicus. Proteins placed by automatic annotation (unreviewed entries).

Sub-pathway: 3,4-dihydroxybenzoate from 3-dehydroquinate
Step 2 of 2: 3-dehydroshikimate dehydratase (EC 4.2.1.118). Genes: hpd (HDIA_3346, A0A2C9D9B0)
  3-dehydroshikimate = 3,4-dihydroxybenzoate + H2O [RHEA:24848]

Pathway: 3,4-dihydroxybenzoate biosynthesis (aromatic compound metabolism) in Hartmannibacter diazotrophicus.
